A KEGG organism pathway
Organism: Noviluteimonas caseinilytica (Prokaryotes > Bacteria > other Gammaproteobacteria > Noviluteimonas)
Derived from the reference map by orthology, which does not show that the pathway is active here.

Reactions
L-Tyrosine <=> 3-(4-Hydroxyphenyl)pyruvate. L-Tyrosine + 2-Oxoglutarate <=> 3-(4-Hydroxyphenyl)pyruvate + L-Glutamate (R00734, EC 2.6.1.1, 2.6.1.9). Catalysed by aspartate aminotransferase: LYSCAS_04670; histidinol-phosphate aminotransferase: hisC (LYSCAS_01070), hisC2 (LYSCAS_27460).

The pathway described above: Novobiocin biosynthesis - Noviluteimonas caseinilytica
KEGG pathway lcas00401
Class: Metabolism > Biosynthesis of other secondary metabolites
